MapMan bin: Protein modification > phosphorylation > TKL protein kinase superfamily > protein kinase (C-Lectin)
Species: Zea mays
Database: MapMan bin assignment (MapMan store resource 537)
Identifier: 18.4.1.27
Parent bin: Protein modification > phosphorylation > TKL protein kinase superfamily

Genes assigned to this bin (1):
- LOC100384527 (C-type lectin receptor-like tyrosine-protein kinase)
